Polypeptide chain elongation in Neptunomonas qingdaonensis

Class: Protein biosynthesis. Proteins placed by automatic annotation (unreviewed entries).

Other members. Genes: efp (SAMN05216175_102373, A0A1I2N8X2)
